RNA biosynthesis > RNA polymerase II-dependent transcription > transcription elongation > ELONGATOR transcription elongation complex > associated regulatory component DRL1
Aegilops tauschii, MapMan bin assignment (PLAZA 5.0)

Identifier: 15.3.5.2.7
Parent bin: RNA biosynthesis > RNA polymerase II-dependent transcription > transcription elongation > ELONGATOR transcription elongation complex

Genes assigned to this bin (1):
- AET5Gv21116400
